One subsystem of Gut microbiome atlas model msp_0737, a genome-scale metabolic model of unclassified Clostridiales Family XIII. Incertae Sedis (metagenomic species pangenome msp_0737): 18 reactions.
The model file names no subsystems; reactions are grouped by the subsystem or pathway that their identifiers have in BiGG, VMH, KEGG or MetaCyc, so a group may be only a fragment of its pathway.

1. L-Tyrosine:tRNA(Tyr) ligase (AMP-forming), EC 6.1.1.1
   ATP + H+ + L-Tyrosine + tRNA(Tyr) -> PPi + AMP + L-Tyrosyl-tRNA(Tyr)  (cytosol)

2. L-Alanine:tRNA(Ala) ligase (AMP-forming), EC 6.1.1.7
   ATP + L-Alanine + H+ + tRNA(Ala) -> PPi + AMP + L-Alanyl-tRNA  (cytosol)

3. L-Arginine:tRNA(Arg) ligase (AMP-forming), EC 6.1.1.19
   ATP + L-Arginine + H+ + tRNA(Arg) -> PPi + AMP + L-Arginyl-tRNA  (cytosol)

4. L-Asparagine:tRNA(Asn) ligase (AMP-forming), EC 6.1.1.22
   ATP + H+ + L-Asparagine + tRNA(Asn) -> PPi + AMP + Asn-tRNA(Asn)  (cytosol)

5. L-Cysteine:tRNA(Cys) ligase (AMP-forming), EC 6.1.1.16
   ATP + H+ + L-Cysteine + tRNA(Cys) -> PPi + AMP + L-Cysteinyl-tRNA(Cys)  (cytosol)

6. L-Glutamine:tRNA(Gln) ligase (AMP-forming), EC 6.1.1.18
   ATP + L-Glutamine + H+ + tRNA(Gln) -> PPi + AMP + Gln-tRNA(Gln)  (cytosol)

7. Glycine:tRNA(Gly) ligase (AMP-forming), EC 6.1.1.14
   ATP + Glycine + H+ + tRNA(Gly) -> PPi + AMP + Glycyl-tRNA(Gly)  (cytosol)

8. L-Histidine:tRNA(His) ligase (AMP-forming), EC 6.1.1.21
   ATP + H+ + L-Histidine + tRNA(His) -> PPi + AMP + L-Histidyl-tRNA(His)  (cytosol)

9. L-Isoleucine:tRNA(Ile) ligase (AMP-forming), EC 6.1.1.5
   ATP + H+ + L-Isoleucine + tRNA(Ile) -> PPi + AMP + L-Isoleucyl-tRNA(Ile)  (cytosol)

10. L-Leucine:tRNA(Leu) ligase (AMP-forming), EC 6.1.1.4
   ATP + H+ + L-Leucine + tRNA(Leu) -> PPi + AMP + L-Leucyl-tRNA  (cytosol)

11. L-Methionine:tRNAMet ligase (AMP-forming), EC 6.1.1.10
   ATP + L-Methionine + H+ + tRNA(Met) -> PPi + AMP + L-Methionyl-tRNA  (cytosol)

12. L-Phenylalanine:tRNA(Ala) ligase (AMP-forming), EC 6.1.1.20
   ATP + L-Phenylalanine + H+ + tRNA(Phe) -> PPi + AMP + L-Phenylalanyl-tRNA(Phe)  (cytosol)

13. L-Proline:tRNA(Pro) ligase (AMP-forming), EC 6.1.1.15
   ATP + H+ + L-Proline + tRNA(Pro) -> PPi + AMP + L-Prolyl-tRNA(Pro)  (cytosol)

14. L-Serine:tRNA(Ser) ligase (AMP-forming), EC 6.1.1.11
   ATP + L-Serine + tRNA(Ser) -> PPi + AMP + L-Seryl-tRNA(Ser)  (cytosol)

15. L-Threonine:tRNA(Thr) ligase (AMP-forming), EC 6.1.1.3
   ATP + L-Threonine + tRNA(Thr) -> PPi + AMP + L-Threonyl-tRNA(Thr)  (cytosol)

16. L-Tryptophan -tRNA(Trp) ligase (AMP-forming), EC 6.1.1.2
   ATP + L-Tryptophan + H+ + tRNA(Trp) -> PPi + AMP + L-Tryptophanyl-tRNA(Trp)  (cytosol)

17. L-Valine:tRNAVal ligase (AMP-forming), EC 6.1.1.9
   ATP + H+ + L-Valine + tRNA(Val) -> PPi + AMP + L-Valyl-tRNA(Val)  (cytosol)

18. L-Aspartate:tRNA(Asp) ligase (AMP-forming), EC 6.1.1.12, 6.1.1.23
   ATP + L-Aspartate + H+ + tRNA(Asp) -> PPi + AMP + L-Aspartyl-tRNA(Asp)  (cytosol)

Subsystem: Aminoacyl-tRNA biosynthesis